Organism: Coturnix japonica. Proteins placed by automatic annotation (unreviewed entries).

Sub-pathway: CTP from cytidine
Step 1 of 3: uridine/cytidine kinase (EC 2.7.1.48). Genes: UCKL1 (A0A8C2SV63), GTF3C2 (A0A8C2TMW3), UCK2 (A0A8C2UKF2)
  uridine + ATP = UMP + ADP + H(+) [RHEA:16825]
  cytidine + ATP = CMP + ADP + H(+) [RHEA:24674]
Step 1 of 3: uridine/cytidine kinase (EC 2.7.1.48). Genes: UCKL1 (A0A8C2SWX9), GTF3C2 (A0A8C2TJN5), UCK1 (A0A8C2Y7I9)
  cytidine + ATP = CMP + ADP + H(+) [RHEA:24674]
  uridine + ATP = UMP + ADP + H(+) [RHEA:16825]

Pathway: CTP biosynthesis via salvage pathway (pyrimidine metabolism) in Coturnix japonica.
